2763659.3 (emmamglass/ProbioticsAndWomensHealth): Reactions with no subsystem
Organism: Fumia xinanensis
99 reactions and 128 genes.
Identifiers like rpc:RPC_4017 are KEGG genes, often of other species, which seem to stand in for this genome's matching genes.

1. ATP:adenylylsulfate 3'-phosphotransferase, EC 2.7.1.25
   Adenylylselenate + ATP <-> 3'-Phosphoadenylylselenate + ADP + H+  (cytosol)
   Genes: rpc:RPC_4017 or fer:FNB15_04195 or pmob:HG718_01310 or nio:NITINOP_1277 or cdq:BOQ54_18705 or rpb:RPB_1042

2. dTDPglucose 4-epimerase, EC 5.1.3.2
   dTDPglucose <-> dTDP-galactose  (cytosol)
   Genes: baci:B1NLA3E_20550

3. O3-Acetyl-L-serine acetate-lyase (adding hydrogen sulfide), EC 2.5.1.47, 2.5.1.49
   H2S2O3 + O-Acetyl-L-serine + trdrd <-> Acetate + Sulfite + H+ + L-Cysteine + trdox  (cytosol)
   Genes: cmiu:B1H56_02410 or cew:EKH84_03960 or cki:Calkr_1148 or cth:Cthe_1842

4. acetate:[acyl-carrier-protein] ligase (AMP-forming), EC 6.2.1.35
   ATP + Acetate + ACP <-> PPi + AMP + H+ + Acetyl-ACP  (cytosol)

5. Hydrogen Sulfide Nadp Oxidoreductase
   3 H2O + NADP + H2S <-> NADPH + 5 H+ + Sulfite  (cytosol)
   Genes: tsh:Tsac_1655

6. Amp,Sulfite:Thioredoxin-Disulfide Oxidoreductase(Adenosine-5'-Phosphosulfate-Forming), EC 1.8.4.10
   APS + trdrd <-> AMP + H+ + Sulfite + trdox  (cytosol)

7. O-Succinylhomoserine (Thiol)-Lyase, EC 2.5.1.48
   L-Cysteine + O-Succinyl-L-homoserine -> Cystathionine + Succinate + H+  (cytosol)
   Genes: vne:CFK40_15745

8. Protein biosynthesis
   0.5 L-Alanine + 0.25 L-Arginine + 0.5 L-Asparagine + 0.5 L-Aspartate + 0.05 L-Cysteine + 0.25 L-Glutamine + 0.5 L-Glutamate + 0.5 Glycine + 0.05 L-Histidine + 0.5 L-Isoleucine + 0.5 L-Leucine + 0.5 L-Lysine + 0.25 L-Methionine + 0.5 L-Phenylalanine + 0.25 L-Proline + 0.5 L-Serine + 0.5 L-Threonine + 0.05 L-Tryptophan + 0.25 L-Tyrosine + 0.5 L-Valine + H2O + 20 ATP -> Protein biosynthesis + 20 ADP + 20 Phosphate  (cytosol)

9. Biomass Reaction
   0.4 Protein biosynthesis + 0.15 RNA transcription + 0.05 DNA replication + 0.05 Lipid + 0.2 Cell Wall polymer + 0.2 Cofactor Pool + 20 H2O + 20 ATP -> Biomass + 20 ADP + 20 Phosphate  (cytosol)

10. R05659
   2-Inosose -> D-2,3-Diketo 4-deoxy-epi-inositol + H2O  (cytosol)
   Genes: pue:FV140_21405 or lua:D4A81_10290 or ppy:PPE_00858 or vne:CFK40_03845 or jeo:JMA_08630

11. Cyanoglycoside glucohydrolase, EC 3.2.1.21
   Cyanoglycoside + H2O <-> Cyanohydrin + D-Glucose  (cytosol)
   Genes: now:GBF35_11770 or sde:Sde_2497

12. B-Galactosidase, EC 3.2.1.108, 3.2.1.23
   D-Glucose + Galactose -> LACT + H2O  (cytosol)
   Genes: lrs:PX52LOC_03356 or bgp:BGL_1c01150 or bpla:bpln_1g01160 or cce:Ccel_0154 or bgo:BM43_1550 or gma:AciX8_3725 or bhan:CGC63_13210 or lpy:FIV34_05665 or ttj:TTHB032 or bcai:K788_0002101 or sur:STAUR_1759

13. N-Acetylmuramoyl-Ala amidohydrolase, EC 3.5.1.28
   N-Acetylmuramoyl-Ala + H2O <-> N-Acetyl-D-muramoate + L-Alanine  (cytosol)
   Genes: rst:ATY39_07855 or esr:ES1_16340 or aqt:FN924_06715 or pjd:Pjdr2_1663 or acel:acsn021_09310 or kzo:NCTC404_02059 or lbo:LBWT_17840 or cth:Cthe_1611 or ibu:IB211_01472c or asb:RATSFB_0177 or roc:HF520_02550 or cbol:CGC65_22710 or ccel:CCDG5_1069 or bkw:BkAM31D_21425

14. (S)-2-Acetolactate pyruvate-lyase (carboxylating), EC 2.2.1.6
   2-Hydroxyethyl-ThPP + Pyruvate <-> TPP + (2S)-2-hydroxy-2-methyl-3-oxobutanoate  (cytosol)
   Genes: ral:Rumal_0496 or rbp:B6259_01630 or esu:EUS_04110 or rbp:B6259_01625

15. (S)-2-Aceto-2-hydroxybutanoate pyruvate-lyase (carboxylating), EC 2.2.1.6
   2-Oxobutyrate + 2-Hydroxyethyl-ThPP <-> 2-Aceto-2-hydroxybutanoate + TPP  (cytosol)
   Genes: ral:Rumal_0496 or rbp:B6259_01630 or esu:EUS_04110 or rbp:B6259_01625

16. 2-Acetolactate pyruvate-lyase (carboxylating), EC 2.2.1.6
   Pyruvate + 2-Hydroxyethyl-ThPP <-> TPP + ALCTT  (cytosol)
   Genes: ral:Rumal_0496 or rbp:B6259_01630 or esu:EUS_04110 or rbp:B6259_01625

17. Pled, EC 2.7.7.65
   2 GTP <-> cdiGMP + 2 PPi + 2 H+  (cytosol)
   Genes: woc:BA177_04115 or hyo:NNO_1164 or syz:MYO_12290 or caby:Cabys_1929 or magq:MGMAQ_3332 or bsto:C0V70_11580 or hoh:Hoch_5747 or ots:OTBS_0330 or rrb:RPN_05085 or kst:KSMBR1_1896 or cpaf:C6V80_04745 or mbu:Mbur_2108 or psuu:Psuf_074940 or mmaz:MmTuc01_3093 or saga:M5M_00385 or tam:Theam_0166 or gen:GM3709_169 or afl:Aflv_1936 or apai:APAC_1791 or nko:Niako_1300

18. Phosphodiesterase (Misleading), EC 3.1.4.52
   H2O + cdiGMP <-> 5'-Phosphoguanylyl(3'->5')guanosine + H+  (cytosol)
   Genes: ksc:CD178_02739 or ksc:CD178_01337 or cfar:CI104_13055

19. Atp:L-Selenomethione S-Adenosyltransferase, EC 2.5.1.6
   H2O + ATP + Selenomethionine <-> Se-Adenosylselenomethionine + Phosphate + PPi + H+  (cytosol)
   Genes: rus:RBI_I01382

20. UDP-glucose:ditrans,octacis-undecaprenyl-phosphate glucose phosphotransferase, EC 2.7.8.31
   (2Z,6Z,10Z,14Z,18Z,22Z,26Z,30Z,34E,38E)-3,7,11,15,19,23,27,31,35,39,43-undecamethyltetratetraconta-2,6,10,14,18,22,26,30,34,38,42-undecaen-1-yl phosphate + UDP-glucose <-> alpha-D-Glucopyranosyl-diphospho-ditrans,octacis-undecaprenol + UMP  (cytosol)
   Genes: bic:LMTR13_09660 or saci:Sinac_5390 or bxy:BXY_01710

21. Histidinol dehydrogenase, EC 1.1.1.23
   H2O + 2 NAD + L-Histidinol <-> 2 NADH + 3 H+ + L-Histidine  (cytosol)
   Genes: rus:RBI_II00044

22. 2-Propyn-1-al:NAD+ oxidoreductase, EC 1.2.1.3
   2-Propyn-1-al + H2O + NAD <-> Propynoate + NADH + 2 H+  (cytosol)
   Genes: dhd:Dhaf_2181

23. 3alpha,7alpha-Dihydroxy-5beta-cholestan-26-al:NAD+ oxidoreductase, EC 1.2.1.3
   3alpha,7alpha-Dihydroxy-5beta-cholestan-26-al + H2O + NAD <-> 3alpha,7alpha-Dihydroxy-5beta-cholestanate + NADH + 2 H+  (cytosol)
   Genes: dhd:Dhaf_2181

24. ATP:N-acetyl-D-glucosamine 1-phosphotransferase, EC 2.7.1.162
   ATP + N-Acetyl-beta-D-glucosamine <-> 2-acetamido-2-deoxy-1-O-phosphonato-alpha-D-glucopyranose + ADP + H+  (cytosol)
   Genes: pfus:ADJ77_02985 or mesw:A9K65_002315 or bsto:C0V70_18545

25. 2-oxoglutarate synthase, EC 1.2.7.3
   Succinyl-CoA + CO2 + H+ + Reducedferredoxin <-> CoA + 2-Oxoglutarate + Oxidizedferredoxin  (cytosol)
   Genes: ccel:CCDG5_0637 or ccel:CCDG5_0636 or ruk:A4V00_02320 or anx:ACH33_11985 or ccel:CCDG5_0635

26. (FeFe)-hydrogenase, EC 1.12.7.2, 1.12.99.-
   2 H+ + 2 Reducedferredoxin <-> H2 + 2 Oxidizedferredoxin  (cytosol)
   Genes: nth:Nther_0884 or hor:Hore_02090 or ctc:CTC_02417 or dwd:DSCW_39420

27. Zeta Carotene Hydrogen Donor Oxygen Oxidoreductase
   Neurosporene + H2 -> zeta-Carotene  (cytosol)
   Genes: marf:CJ739_2848

28. RXN-11289
   Isopentenyldiphosphate + DMAPP + H2 <-> neryl diphosphate + PPi + 4 H+  (cytosol)

29. RXN-11280
   neryl diphosphate + 3 H+ <-> neryl cation + PPi  (cytosol)

30. RXN-11281
   neryl cation <-> alpha-terpinyl cation + H2  (cytosol)

31. 1,2-Dihydroxy-1,2-dihydrophenylacetyl-CoA Hydratase/Isomerase/Ketothiolase complex
   1,2-Dihydroxy-1,2-dihydrophenylacetyl-CoA + 2 H2O + CoA <-> (3S)-3-Hydroxyadipyl-CoA + Acetyl-CoA + H+ + H2  (cytosol)

32. acetyl-CoA:phosphinothricin N-acetyltransferase, EC 2.3.1.183
   L-2-Amino-4-(hydroxymethylphosphinyl)butanoate + Acetyl-CoA <-> N-Acetylphinothricin + CoA + H+  (cytosol)
   Genes: vex:VEA_003223 or vcy:IX92_06020

33. Acetyl-Coa Carboxylase (Biotin-Dependent), EC 6.4.1.2
   Acetyl-CoA + Carboxybiotin-carboxyl-carrier protein <-> Malonyl-CoA + Holo-[carboxylase]  (cytosol)
   Genes: rus:RBI_I01744 or rus:RBI_I01745

34. B-Ketoacyl Synthetase (Palmitate, N-C16:0)
   14 NADPH + Acetyl-CoA + 20 H+ + 7 Malonyl-CoA -> 6 H2O + 14 NADP + 8 CoA + 7 CO2 + Palmitate  (cytosol)

35. Lysophospholipase L2 (2-acylglycerophosphotidate, n-C16:0), EC 3.1.1.5
   2-hexadecanoyl-sn-glycerol 3-phosphate + H2O <-> 2 H+ + Glycerol-3-phosphate + Palmitate  (cytosol)

36. Phosphatidylglycerol synthase (n-C14:0), EC 2.7.8.5
   CDP-1,2-ditetradecanoylglycerol + Glycerol-3-phosphate <-> Phosphatidylglycerophosphate ditetradecanoyl + CMP  (cytosol)

37. Lipid composition
   0.005 Phosphatidylglycerophosphate ditetradecanoyl + 0.005 Phosphatidylglycerophosphate dihexadecanoyl + 0.005 Phosphatidylglycerol dioctadecanoyl + 0.005 Diglucosyl-1,2 dipalmitoylglycerol + 0.005 Diglucosyl-1,2 dimyristoylglycerol + 0.005 Monoglucosyl-1,2 dipalmitoylglycerol + 0.005 Monoglucosyl-1,2 dimyristoylglycerol -> Lipid  (cytosol)

38. glycerol-3-phosphate acyltransferase (C14:0), EC 2.3.1.15
   Glycerol-3-phosphate + Myristoyl-ACP <-> 1-tetradecanoyl-sn-glycerol 3-phosphate + ACP  (cytosol)

39. 1-tetradecanoyl-sn-glycerol 3-phosphate O-acyltransferase (n-C14:0), EC 2.3.1.51
   1-tetradecanoyl-sn-glycerol 3-phosphate + H+ + Myristoyl-ACP <-> 1,2-ditetradecanoyl-sn-glycerol 3-phosphate + ACP  (cytosol)

40. diacylglycerol kinase (n-C14:0), EC 2.7.1.107
   1,2-Diacyl-sn-glycerol ditetradecanoyl + ATP <-> 1,2-ditetradecanoyl-sn-glycerol 3-phosphate + ADP  (cytosol)

41. CDP-diacylglycerol synthetase (n-C14:0), EC 2.7.7.41
   CTP + 1,2-ditetradecanoyl-sn-glycerol 3-phosphate <-> PPi + H+ + CDP-1,2-ditetradecanoylglycerol  (cytosol)

42. Phosphatidylglycerol synthase (n-C16:0), EC 2.7.8.5
   CDP-1,2-dihexadecanoylglycerol + Glycerol-3-phosphate <-> Phosphatidylglycerophosphate dihexadecanoyl + CMP  (cytosol)

43. Lysophospholipase L1 (2-acylglycerophosphotidate, n-C18:0) (periplasm), EC 3.1.1.5
   H2O + 1-octadecanoyl-sn-glycerol 3-phosphate <-> H+ + Glycerol-3-phosphate + ocdca  (cytosol)

44. Phospholipase A2 (phosphatidate, n-C18:0) (periplasm), EC 3.1.1.4
   1,2-dioctadecanoyl-sn-glycerol 3-phosphate + H2O <-> ocdca + 1-octadecanoyl-sn-glycerol 3-phosphate + 2 H+  (cytosol)

45. Phospholipase A1 (phosphatidate, n-C16:0) (periplasm), EC 3.1.1.32
   1,2-dihexadecanoyl-sn-glycerol 3-phosphate + H2O <-> H+ + Palmitate + 2-hexadecanoyl-sn-glycerol 3-phosphate  (cytosol)

46. B-Ketoacyl Synthetase (Octadecanoate)
   16 NADPH + Acetyl-CoA + 23 H+ + 8 Malonyl-CoA -> 7 H2O + 16 NADP + 9 CoA + 8 CO2 + ocdca  (cytosol)

47. biotin carboxylase, EC 6.3.4.14
   ATP + H2CO3 + Holo-[carboxylase] <-> Carboxybiotin-carboxyl-carrier protein + ADP + Phosphate + H+  (cytosol)
   Genes: ccel:CCDG5_1578

48. Cofactor Pool
   0.005 BIOT + 0.005 PAN + 0.005 Pyridoxol + 0.005 Folate + 0.005 Nicotinamide + 0.005 ABEE + 0.005 Riboflavin + 0.005 Thiamin + 0.005 Co2+ + 0.005 Mn2+ + 0.005 Mg + 0.005 Na+ + 0.005 Ca2+ + 0.005 Fe2+ + 0.005 K+ + 0.005 Cl- + 0.005 Acetyl-CoA + 0.0005 CoA + 0.0005 FAD + 0.005 NAD + 0.005 NADH + 0.005 NADP + 0.005 NADPH + 0.005 ATP + 0.005 ADP + 0.5 Phosphate + 0.005 PPi + 0.005 GTP + 0.005 GDP -> Cofactor Pool  (cytosol)

49. Fatty acid oxidation (n-C16:0)
   7 NADH + PPi + AMP + 8 Acetyl-CoA + 8 H+ + 7 FADH2 -> 7 H2O + ATP + 7 NAD + 8 CoA + 7 FAD + Palmitate  (cytosol)

50. Fatty acid oxidation (Dodecanoate, Lauric Acid, C12:0)
   5 NADH + PPi + AMP + 6 Acetyl-CoA + 6 H+ + 5 FADH2 -> 5 H2O + ATP + 5 NAD + 6 CoA + 5 FAD + ddca  (cytosol)

51. Fatty acid oxidation (octadecanoate)
   8 NADH + PPi + AMP + 9 Acetyl-CoA + 9 H+ + 8 FADH2 -> 8 H2O + ATP + 8 NAD + 9 CoA + 8 FAD + ocdca  (cytosol)

52. Phenylacetyl-CoA oxygenase/reductase
   O2 + Phenylacetyl-CoA + H2 <-> 1,2-Dihydroxy-1,2-dihydrophenylacetyl-CoA  (cytosol)

53. rxn41598_c, EC 1.18.6.2
   40 H2O + 40 ATP + N2 + 12 Reduced-ferredoxins <-> 40 ADP + 40 Phosphate + 2 NH3 + 26 H+ + 3 H2 + 12 Oxidized-ferredoxins  (cytosol)

54. RXN-11287
   alpha-terpinyl cation <-> (-)-beta-Phellandrene + H+  (cytosol)

55. 2-Acylglycerol Acylhydrolase, EC 3.1.1.23
   2-Glyceride + H2O <-> Carboxylic acid + H+ + Glycerol  (cytosol)
   Genes: pfv:Psefu_2713

56. Monocarboxylic acid amide amidohydrolase, EC 3.5.1.4
   Monocarboxylic acid amide + H2O <-> NH3 + Carboxylic acid  (cytosol)
   Genes: vei:Veis_0353 or lagg:B0E33_10030

57. cardiolipin synthase (periplasmic, n-C18:0)
   2 Phosphatidylglycerol dioctadecanoyl <-> Glycerol + cardiolipin tetraoctadecanoyl  (cytosol)

58. cardiolipin hydrolase (periplasm, n-C18:0)
   cardiolipin tetraoctadecanoyl + H2O <-> Phosphatidylglycerol dioctadecanoyl + 1,2-dioctadecanoyl-sn-glycerol 3-phosphate  (cytosol)

59. 3'(2'),5'-BISPHOSPHATE-NUCLEOTIDASE-RXN, EC 3.1.3.7
   Adenosine 3-5-bisphosphate + H2O -> Phosphate + AMP  (cytosol)
   Genes: cmiu:B1H56_04400 or dal:Dalk_2742 or mfla:GO485_08865 or mana:MAMMFC1_02158 or cck:Ccar_07305 or kst:KSMBR1_2007 or plm:Plim_0422 or ccel:CCDG5_2072

60. CTP:tRNA cytidylyltransferase, EC 2.7.7.72
   tRNA with a 3' cytidine + CTP <-> tRNA with a 3' CC + PPi + H+  (cytosol)
   Genes: slp:Slip_0536 or rch:RUM_04930

61. ATP:tRNA adenylyltransferase, EC 2.7.7.72
   tRNA with a 3' CC + ATP <-> tRNA with a 3' CCA end + PPi + H+  (cytosol)
   Genes: slp:Slip_0536 or rch:RUM_04930

62. glutathione-disulfide reductase, EC 1.8.1.7
   NADH + H+ + Oxidized glutathione <-> NAD + 2 GSH  (cytosol)
   Genes: taw:EI545_17385

63. Aconitate Hydratase, Glyoxysome, EC 4.2.1.3
   Citrate <-> Isocitrate  (cytosol)
   Genes: rus:RBI_I01387

64. 3-Methyl-2-Oxobutanoate:Lipoamide Oxidoreductase(Decarboxylating And Acceptor-2-Methylpropanoylating), EC 1.2.4.4
   3-Methyl-2-oxobutanoate + Lipoamide + H+ -> S-(2-Methylpropionyl)-dihydrolipoamide + CO2  (cytosol)
   Genes: phm:PSMK_10410

65. 2-oxoisovalerate dehydrogenase, putative / 3-methyl-2-oxobutanoate dehydrogenase, putative / branched-chain alpha-keto acid dehydrogenase E1 alpha subunit, putative, EC 1.2.4.4
   2-Oxo-3-methylvalerate + H+ + Lipoamide <-> S-(2-Methylbutanoyl)-dihydrolipoamide + CO2  (cytosol)
   Genes: phm:PSMK_10410

66. NADH:(quinone-acceptor) oxidoreductase, EC 1.6.5.2
   Vitamin K + NADH + H+ <-> Reduced Vitamin K + NAD  (cytosol)
   Genes: vni:VIBNI_B2149 or dat:HRM2_16600

67. tRNA-guanine:queuine tRNA-ribosyltransferase, EC 2.4.2.29
   Base Q + tRNA guanine <-> tRNA queuine + Guanine  (cytosol)
   Genes: psf:PSE_3210 or fpr:FP2_07890

68. Fructokinase, EC 2.7.1.1, 2.7.1.4
   ATP + D-Fructose <-> ADP + H+ + D-fructose-6-phosphate  (cytosol)
   Genes: cthd:CDO33_01915

69. [enzyme]-S-sulfanylcysteine:tRNA-uridine sulfurtransferase(ATP-hydrolysing), EC 2.8.1.4
   tRNA uridine + C15812 + ATP <-> tRNA containing s2U + C15811 + PPi + AMP  (cytosol)
   Genes: rxy:Rxyl_1354 or ceu:A7L45_11605

70. Nicotinate Nucleotide Pyrophosphate Phosphoribosyltransferase Carboxylating
   H+ + 5 PRPP + 3 Quinolinate -> 13 CO + 6 PPi + 3 Nicotinate ribonucleotide  (cytosol)
   Genes: esr:ES1_08710

71. Melibiose Galactohydrolase (Glc-A)
   H2O + Melibiose <-> Galactose + ALPHA-D-GLUCOSE  (cytosol)
   Genes: mas:Mahau_1075 or pswu:SY83_08070

72. Acetaldehyde oxime hydro-lyase, EC 4.99.1.5
   Aldoxime <-> H2O + R-CN  (cytosol)
   Genes: noh:G5V57_16060

73. Methanol Hydrogen Peroxide Oxidoreductase, EC 1.11.1.21, 1.11.1.6, 1.11.1.7
   Methanol + H2O2 -> Formaldehyde + 2 H2O  (cytosol)
   Genes: pjd:Pjdr2_2987

74. Purine-Nucleoside:Phosphate Ribosyltransferase, EC 2.4.2.1
   Purine + Ribose 1-phosphate -> Nebularine + Phosphate  (cytosol)
   Genes: hsd:SD1D_0585

75. 4-(phosphonooxy)threonine:NAD oxidoreductase, EC 1.1.1.262
   NAD + 4-(Phosphonooxy)-threonine -> NADH + CO2 + 3-Amino-2-oxopropyl phosphate  (cytosol)
   Genes: rhj:HZY79_12550

76. Fadh2:Nad+ Oxidoreductase, EC 1.5.1.37
   NADH + FAD + H+ <-> NAD + FADH2  (cytosol)
   Genes: psil:PMA3_18105

77. Reduced-Riboflavin:Nad+ Oxidoreductase, EC 1.5.1.30, 1.5.1.41
   NADH + 2 H+ + Riboflavin <-> Reduced riboflavin + NAD  (cytosol)
   Genes: psil:PMA3_18105

78. Alpha-Amylase, Amy3, Putative / 1,4-Alpha-D-Glucan Glucanohydrolase, Putative, EC 3.2.1.1
   Starch <-> Dextrin  (cytosol)
   Genes: badl:BADO_1639

79. DNA replication
   dATP + 0.5 dCTP + TTP + 0.5 dGTP + 4 ATP + H2O -> DNA replication + 4 ADP + 4 Phosphate + PPi  (cytosol)

80. myristoyl-UDP-glucosyltransferase (monoglucosyl)
   UDP-glucose + 1,2-Diacyl-sn-glycerol ditetradecanoyl <-> UDP + Monoglucosyl-1,2 dimyristoylglycerol  (cytosol)

81. myristoyl-UDP-glucosyltransferase (diglucosyl)
   Monoglucosyl-1,2 dimyristoylglycerol + UDP-glucose <-> Diglucosyl-1,2 dimyristoylglycerol + UDP  (cytosol)

82. Protoporphyrinogen oxidase, EC 1.3.3.4
   3 O2 + 6 H+ + ProtoporphyrinogenIX <-> 6 H2O + Protoporphyrin  (cytosol)

83. Teichoic acid biosynthesis
   N-Acetyl-beta-D-mannosaminyl-1,4-N-acetyl-D- glucosaminyldiphosphoundecaprenol + CDPglycerol -> CMP + Teichoic acid  (cytosol)

84. Gram positive cell wall biosynthesis
   0.05 Teichoic acid + 1.5 generic peptidoglycan (mass) -> Cell Wall polymer  (cytosol)

85. nitrite oxidase
   O2 + 2 Nitrite -> 2 Nitrate + 2 H+  (cytosol)

86. L-homocysteine hydrogen-sulfide-lyase, EC 4.4.1.2
   Homocysteine <-> H+ + H2S + 2-Aminobut-2-enoate  (cytosol)

87. Deoxycytidine kinase, EC 2.7.1.74
   ATP + Deoxycytidine -> H+ + dCMP + dGDP  (cytosol)

88. Deoxycytidine kinase, EC 2.7.1.74
   dGTP + Deoxycytidine <-> ADP + H+ + dCMP  (cytosol)

89. 4-Aminobenzoate Hydroxylase, EC 1.14.13.27
   ABEE + O2 + 2 H+ + NADH-P-OR-NOP <-> H2O + CO2 + p-Aminophenol + NAD(P)+  (cytosol)

90. Sodium Pump, EC 3.6.3.9, 7.2.2.l
   2 K+ [extracellular] + H2O [extracellular] + ATP [cytosol] + 3 Na+ [extracellular] <-> 2 K+ [cytosol] + ADP [cytosol] + Phosphate [cytosol] + H+ [cytosol] + 3 Na+ [cytosol]

91. Peptidoglycan synthesis
   Undecaprenyl-diphospho-N-acetylmuramoyl-(N-acetylglucosamine)-L-alanyl-gamma-D-glutamyl-L-lysyl-D-alanyl-D-alanine + Undecaprenyl-diphospho-N-acetylmuramoyl--N-acetylglucosamine-L-ala-D-glu-meso-2-6-diaminopimeloyl-D-ala-D-ala + 4 ATP + H2O -> generic peptidoglycan (mass) + Bactoprenyl diphosphate + 0.5 D-Alanine + 4 ADP + 4 Phosphate  (cytosol)

92. CTP:Sedoheptulose 7-phosphate 1-phosphotransferase, EC 2.7.1.11
   CTP + Sedoheptulose7-phosphate <-> H+ + CDP + Sedoheptulose 1,7-bisphosphate  (cytosol)

93. palmitoyl-UDP-glucosyltransferase (monoglucosyl)
   1,2-Diacyl-sn-glycerol dihexadecanoyl + UDP-glucose <-> UDP + Monoglucosyl-1,2 dipalmitoylglycerol  (cytosol)

94. palmitoyl-UDP-glucosyltransferase (diglucosyl)
   Monoglucosyl-1,2 dipalmitoylglycerol + UDP-glucose <-> Diglucosyl-1,2 dipalmitoylglycerol + UDP  (cytosol)

95. alcohol dehydrogenase [NAD(P)+], EC 1.1.1.71
   Fenchyl alcohol + NADP + H+ <-> NADPH + (R)-(+)-Citronellal  (cytosol)

96. Aldehyde Dehydrogenase [Nad(P)+], EC 1.2.1.5
   (R)-(+)-Citronellal + H2O + NAD <-> NADH + Decanoate  (cytosol)

97. CDP-Diacylglycerol pyrophostatase (n-C16:0), EC 3.6.1.26
   CDP-1,2-dihexadecanoylglycerol + H2O <-> CMP + H+ + 1,2-dihexadecanoyl-sn-glycerol 3-phosphate  (cytosol)

98. diacylglycerol kinase (n-C16:0), EC 2.7.1.107
   ATP + 1,2-Diacyl-sn-glycerol dihexadecanoyl <-> ADP + 1,2-dihexadecanoyl-sn-glycerol 3-phosphate  (cytosol)

99. RNA transcription
   0.5 CTP + 0.5 UTP + 2 ATP + 0.5 GTP + H2O -> RNA transcription + 2 ADP + 2 Phosphate + PPi  (cytosol)